L-serine biosynthesis in Pedobacter caeni

Class: Amino-acid biosynthesis. Proteins placed by automatic annotation (unreviewed entries).

Sub-pathway: L-serine from 3-phospho-D-glycerate
Step 2 of 3: phosphoserine transaminase (EC 2.6.1.52). Genes: serC (SAMN04488522_104918, A0A1M5I144), serC (SAMN04488522_10630, A0A1M5KQB4)
  O-phospho-L-serine + 2-oxoglutarate = 3-phosphooxypyruvate + L-glutamate [RHEA:14329]
  4-(phosphooxy)-L-threonine + 2-oxoglutarate = (R)-3-hydroxy-2-oxo-4-phosphooxybutanoate + L-glutamate [RHEA:16573]
